GMP biosynthesis in Natrarchaeobius oligotrophus

Class: Purine metabolism. Proteins placed by automatic annotation (unreviewed entries).

Sub-pathway: GMP from XMP (L-Gln route)
Step 1 of 1: GMP synthase (glutamine-hydrolyzing) (EC 6.3.5.2). Genes: guaA (EA472_10610, A0A3N6MCC5), guaAA (EA472_00190, A0A3N6MGE4)
  XMP + L-glutamine + ATP + H2O = GMP + L-glutamate + AMP + diphosphate + 2 H(+) [RHEA:11680]
